L-histidine degradation into L-glutamate in Dictyobacter kobayashii

Class: Amino-acid degradation. Proteins placed by automatic annotation (unreviewed entries).

Sub-pathway: N-formimidoyl-L-glutamate from L-histidine
Step 2 of 3: urocanate hydratase (EC 4.2.1.49). Genes: hutU (KDK_45470, A0A402ANN2)
  4-imidazolone-5-propanoate = trans-urocanate + H2O [RHEA:13101]
Step 3 of 3: imidazolonepropionase (EC 3.5.2.7). Genes: hutI (KDK_45440, A0A402ANY9)
  4-imidazolone-5-propanoate + H2O = N-formimidoyl-L-glutamate [RHEA:23660]
